Gut microbiome atlas model msp_1405: Nitrogen metabolism
Organism: unclassified Lachnospiraceae (metagenomic species pangenome msp_1405)
5 reactions.
The model file names no subsystems; reactions are grouped by the subsystem or pathway that their identifiers have in BiGG, VMH, KEGG or MetaCyc, so a group may be only a fragment of its pathway.

1. Ammonia:(acceptor) oxidoreductase, EC 1.7.1.10, 1.7.99.1
   NADH + 2 H+ + Hydroxylamine => H2O + NAD + NH3  (cytosol)

2. ATP:carbamate phosphotransferase, EC 2.7.2.2
   ADP + Carbamoylphosphate => ATP + H+ + Carbamate  (cytosol)

3. ethylnitronate:oxygen 2-oxidoreductase (nitrite-forming), EC 1.13.12.16
   O2 + FMNH2 + Ethylnitronate => H2O + FMN + Acetaldehyde + Nitrite  (cytosol)

4. Ferrocytochrome-c:oxygen oxidoreductase, EC 1.7.2.1
   2 H+ + Nitrite + Cytochrome c2+ => H2O + Cytochrome c3+ + NO  (cytosol)

5. ammonia:ferricytochrome-c oxidoreductase, EC 1.7.2.2
   2 H2O + NH3 + 6 Cytochrome c3+ => 8 H+ + Nitrite + 6 Cytochrome c2+  (cytosol)